Lipoate biosynthesis in Photobacterium profundum SS9

Genome GCF_000196255.1 (Gammaproteobacteria); 3 of 3 orthologous groups present.

- LipA, Lipoate synthase (COG0320; EC 2.8.1.8): PBPR_RS14730 (WP_011219508.1, 322 aa)
  [[Fe-S] cluster scaffold protein carrying a second [4Fe-4S](2+) cluster] + N(6)-octanoyl-L-lysyl-[protein] + 2 oxidized [2Fe-2S]-[ferredoxin] + 2 S-adenosyl-L-methionine + 4 H(+) = [[Fe-S] cluster scaffold protein] + N(6)-[(R)-dihydrolipoyl]-L-lysyl-[protein] + 4 Fe(3+) + 2 hydrogen sulfide + 2 5'-deoxyadenosine + 2 L-methionine + 2 reduced [2Fe-2S]-[ferredoxin]
- LipB, Lipoate-protein ligase B (COG0321; EC 2.3.1.181): PBPR_RS14725 (WP_011219507.1, 214 aa)
  octanoyl-[ACP] + L-lysyl-[protein] = N(6)-octanoyl-L-lysyl-[protein] + holo-[ACP] + H(+)
- LplA, Lipoate-protein ligase A (COG0095; EC 6.3.1.20): PBPR_RS25320 (WP_011221418.1, 331 aa)
  L-lysyl-[lipoyl-carrier protein] + (R)-lipoate + ATP = N(6)-[(R)-lipoyl]-L-lysyl-[lipoyl-carrier protein] + AMP + diphosphate + H(+)
